One subsystem of 16bestgem Scytosiphon promiscuus MALE, a genome-scale metabolic model of Scytosiphon promiscuus: 4 reactions and 21 genes.

1. Adenosine 5'-monophosphate phosphohydrolase
   AMP + H2O -> adenosine + phosphate  (cytosol)
   Genes: (S_promiscuus_M_contig51_15154_1) or (S_promiscuus_M_contig23_6776_1) or (S_promiscuus_M_contig11_1736_1) or (S_promiscuus_M_contig5_14497_1) or (S_promiscuus_M_contig2_5062_1) or (S_promiscuus_M_contig20_5703_1) or (S_promiscuus_M_contig6_16547_1) or (S_promiscuus_M_contig5_14649_1 and S_promiscuus_M_contig2_4707_1) or (S_promiscuus_M_contig20_5710_1) or (S_promiscuus_M_contig7_17208_1)

2. adenosine deaminase
   adenosine + H2O + H+ -> inosine + ammonium  (cytosol)
   Genes: (S_promiscuus_M_contig13_2586_1) or (S_promiscuus_M_contig44_13501_1) or (S_promiscuus_M_contig3_9549_1) or (S_promiscuus_M_contig49_14201_1 and S_promiscuus_M_contig44_13501_1) or (S_promiscuus_M_contig6_16017_1) or (S_promiscuus_M_contig49_14201_1) or (S_promiscuus_M_contig26_7498_1) or (S_promiscuus_M_contig5_14728_1)

3. Xanthine:NAD+ oxidoreductase
   hypoxanthine + NAD+ + H2O -> xanthine + NADH + H+  (cytosol)
   Genes: (S_promiscuus_M_contig17_3794_1 and S_promiscuus_M_contig17_3793_1) or (S_promiscuus_M_contig9_18755_1)

4. xanthine:NAD+ oxidoreductase
   xanthine + NAD+ + H2O <-> urate + NADH + H+  (cytosol)
   Genes: (S_promiscuus_M_contig17_3794_1 and S_promiscuus_M_contig17_3793_1) or (S_promiscuus_M_contig9_18755_1)

Subsystem: adenosine nucleotides degradation II